EMBL GEMs Sphingomonas taxi ATCC 55669: Phosphate and sulfur
Organism: Sphingomonas taxi ATCC 55669
3 reactions and 1 gene.
The model file names no subsystems; reactions are grouped by the subsystem or pathway that their identifiers have in BiGG, VMH, KEGG or MetaCyc, so a group may be only a fragment of its pathway.

- Methanesulfonate + O2 + Flavin mononucleotide reduced → Formaldehyde + FMN + H+ + H2O + Sulfite in the cytosol. FmnRD dependent monooxygenase  methanesulfonate, encoded by WP_038660549.1.
- O2 + Flavin mononucleotide reduced + Hexanesulfonate → FMN + H+ + H2O + Sulfite + Hexanal in the cytosol. FMN dependent monooxygenase  hexanesulfonate, encoded by WP_038660549.1.
- O2 + Taurine + Flavin mononucleotide reduced → FMN + H+ + H2O + Sulfite + Aminoacetaldehyde in the cytosol. FMN dependent monooxygenase  taurine, encoded by WP_038660549.1.